Cell cycle organisation > mitosis and meiosis > chromosome segregation > centromere assembly and maintenance
Lactuca sativa, MapMan bin assignment (PLAZA 5.0)

Identifier: 13.3.2.2
Parent bin: Cell cycle organisation > mitosis and meiosis > chromosome segregation
Child terms with annotated genes: Cell cycle organisation > mitosis and meiosis > chromosome segregation > centromere assembly and maintenance > chromosome passenger complex (CPC) (6); Cell cycle organisation > mitosis and meiosis > chromosome segregation > centromere assembly and maintenance > centromere maintenance factor (GIP) (1); Cell cycle organisation > mitosis and meiosis > chromosome segregation > centromere assembly and maintenance > histone H3 variant (CENH3) (1); Cell cycle organisation > mitosis and meiosis > chromosome segregation > centromere assembly and maintenance > CENH3-recruitment factor (KNL2/Mis18) (1)

Cell cycle organisation > mitosis and meiosis > chromosome segregation > centromere assembly and maintenance > chromosome passenger complex (CPC) (6):
Lsat_1_v5_gn_5_151460, Lsat_1_v5_gn_9_90560, Lsat_1_v5_gn_2_122181, Lsat_1_v5_gn_2_120680, Lsat_1_v5_gn_9_89781, Lsat_1_v5_gn_9_88981

Cell cycle organisation > mitosis and meiosis > chromosome segregation > centromere assembly and maintenance > centromere maintenance factor (GIP) (1):
Lsat_1_v5_gn_1_43120

Cell cycle organisation > mitosis and meiosis > chromosome segregation > centromere assembly and maintenance > histone H3 variant (CENH3) (1):
Lsat_1_v5_gn_2_63440

Cell cycle organisation > mitosis and meiosis > chromosome segregation > centromere assembly and maintenance > CENH3-recruitment factor (KNL2/Mis18) (1):
Lsat_1_v5_gn_6_35500
